Organism: Chlorobaculum tepidum TLS, genome GCF_000006985.1 (Chlorobiota); 9 of 46 orthologous groups of one pathway present.

- Cas3, CRISPR-Cas type I system-associated endonuclease/helicase Cas3 (COG1203): AYT24_RS05140 (WP_010932807.1, 668 aa), AYT24_RS08910 (WP_010933627.1, 861 aa)
- Cas2, CRISPR/Cas system-associated endoribonuclease Cas2 (COG1343): AYT24_RS05110 (WP_010932801.1, 96 aa)
- Cas4, CRISPR/Cas system-associated exonuclease Cas4, RecB family (COG1468): AYT24_RS05120 (WP_010932803.1, 214 aa)
- Cas1, CRISPR-Cas system-associated integrase Cas1 (COG1518): AYT24_RS05115 (WP_010932802.1, 343 aa), AYT24_RS08940 (WP_010933633.1, 296 aa)
- Cas7, CRISPR-Cas system type I effector complex subunit Cas7,  RAMP superfamily (COG3649): AYT24_RS05125 (WP_010932804.1, 299 aa)
- Cas6e, CRISPR-Cas system endoribonuclease Cas6e, RAMP superfamily (COG5934): AYT24_RS08930 (WP_010933631.1, 348 aa)
- Cas8c, CRISPR-Cas system type I-C effector complex large subunit Cas8c (COG5941): AYT24_RS05130 (WP_164926986.1, 578 aa)
- Cas8e, CRISPR-Cas system type I-E effector complex large subunit Cas8e (COG5942): AYT24_RS08915 (WP_010933628.1, 530 aa)
- Cse2gr11, CRISPR-Cas system type I-E effector complex small subunit Cse2 (COG5949): AYT24_RS08920 (WP_010933629.1, 178 aa)
Not found in this genome: Csm5 (COG1332), Cmr4 (COG1336), Csm3 (COG1337), Cas10 (COG1353), Cmr1 (COG1367), Csm2 (COG1421), Csx1 (COG1517), Csm4 (COG1567), Cas6 (COG1583), Cmr6 (COG1604), Cas5 (COG1688), Cmr3 (COG1769), Cas7 (COG1857), Cas3 (COG2254), Cmr5 (COG3337), Csa3 (COG3415), Cas9 (COG3513), Csm6 (COG4006), Cas4 (COG4343), Cas6a (COG5551), Cas10d (COG5930), Cas12a (COG5931), Cas3f (COG5932), Cas5f (COG5933), Cas6f (COG5935), Cas7f (COG5936), Cas8a4 (COG5937), Cas8b1 (COG5938), Cas8b2 (COG5939), Cas8b3 (COG5940), Cas8f (COG5943), Cas8g1 (COG5944), Csb1gr7 (COG5945), Csb5gr5 (COG5946), Csc1gr5 (COG5947), Csc2gr7 (COG5948), Csx10gr5 (COG5950)

Pathway or system: CRISPR-Cas system.
